Organism: Saccharopolyspora hirsuta. Proteins placed by automatic annotation (unreviewed entries).

Other members. Genes: F1721_01585 (A0A5M7CEN2)

Pathway: methylamine degradation (one-carbon metabolism) in Saccharopolyspora hirsuta.
